A KEGG organism pathway
Organism: Nocardia cyriacigeorgica (Prokaryotes > Bacteria > Actinomycetota > Nocardia)
Projected from a reference pathway through KEGG orthologs, so not all of it need apply to this organism.

## Reaction sequence 1
Step 1: Propanoyl-CoA => (S)-Methylmalonyl-CoA. ATP + Propanoyl-CoA + HCO3- <=> ADP + Orthophosphate + (S)-Methylmalonyl-CoA (R01859, EC 6.4.1.3). Catalysed by acetyl-CoA/propionyl-CoA/long-chain acyl-CoA carboxylase, biotin carboxylase, biotin carboxyl carrier protein: accC (NOCYR_1052); acetyl-CoA/propionyl-CoA carboxylase carboxyl transferase subunit: pccB1 (NOCYR_1673); propionyl-CoA/long-chain acyl-CoA carboxylase carboxyl transferase subunit: pccB (NOCYR_1057).
Step 2: (S)-Methylmalonyl-CoA <=> (R)-Methylmalonyl-CoA. (R)-Methylmalonyl-CoA <=> (S)-Methylmalonyl-CoA (R02765, EC 5.1.99.1). Catalysed by methylmalonyl-CoA/ethylmalonyl-CoA epimerase: mce (NOCYR_1154).
Step 3: (R)-Methylmalonyl-CoA <=> Succinyl-CoA (R00833, EC 5.4.99.2). Catalysed by methylmalonyl-CoA mutase: mutA (NOCYR_2640), yliK (NOCYR_2641).

## Further reactions
* Propanoyl-CoA <=> Propenoyl-CoA. Propanoyl-CoA + Oxygen <=> Propenoyl-CoA + Hydrogen peroxide (R12356, EC 1.3.3.6). Catalysed by acyl-CoA oxidase: NOCYR_2558, NOCYR_3821.
* Propenoyl-CoA <=> 3-Hydroxypropionyl-CoA. 3-Hydroxypropionyl-CoA <=> Propenoyl-CoA + H2O (R03045, EC 4.2.1.17). Catalysed by enoyl-CoA hydratase: NOCYR_1111, NOCYR_4053; 3-hydroxyacyl-CoA dehydrogenase / enoyl-CoA hydratase / 3-hydroxybutyryl-CoA epimerase: NOCYR_0266.
* 3-Oxopropanoate => Acetyl-CoA. 3-Oxopropanoate + CoA + NAD+ <=> Acetyl-CoA + CO2 + NADH + H+ (R00705, EC 1.2.1.18, 1.2.1.27). Catalysed by malonate-semialdehyde dehydrogenase (acetylating) / methylmalonate-semialdehyde dehydrogenase: mmsA (NOCYR_1310), mmsA (NOCYR_1107).
* 3-Oxopropanoate => Acetyl-CoA. 3-Oxopropanoate + CoA + NADP+ <=> Acetyl-CoA + CO2 + NADPH + H+ (R00706, EC 1.2.1.18). Catalysed by malonate-semialdehyde dehydrogenase (acetylating) / methylmalonate-semialdehyde dehydrogenase: mmsA.
* 2-Methylcitrate => (Z)-But-2-ene-1,2,3-tricarboxylate. 2-Methylcitrate <=> (Z)-But-2-ene-1,2,3-tricarboxylate + H2O (R04424, EC 4.2.1.79). Catalysed by 2-methylcitrate dehydratase: prpD (NOCYR_3911).
* (2S,3R)-3-Hydroxybutane-1,2,3-tricarboxylate <=> Succinate. (2S,3R)-3-Hydroxybutane-1,2,3-tricarboxylate <=> Pyruvate + Succinate (R00409, EC 4.1.3.30). Catalysed by methylisocitrate lyase: prpB (NOCYR_3910).
* Propanoyl-CoA <=> Propionyladenylate. Propionyladenylate + CoA <=> AMP + Propanoyl-CoA (R00926, EC 6.2.1.1, 6.2.1.17). Catalysed by acetyl-CoA synthetase: ascA (NOCYR_0331), acsA (NOCYR_1904), NOCYR_3866; propionyl-CoA synthetase: NOCYR_0681.
* Propionyladenylate <=> Propanoate. ATP + Propanoate <=> Diphosphate + Propionyladenylate (R01354, EC 6.2.1.1, 6.2.1.17). Catalysed by acetyl-CoA synthetase: ascA, acsA, NOCYR_3866; propionyl-CoA synthetase: NOCYR_0681.
* Propanoyl phosphate <=> Propanoyl-CoA. Propanoyl-CoA + Orthophosphate <=> Propanoyl phosphate + CoA (R00921, EC 2.3.1.8). Catalysed by phosphate acetyltransferase: pta (NOCYR_5191).
* Thiamin diphosphate + 2-Oxobutanoate => 2-(alpha-Hydroxypropyl)thiamine diphosphate. 2-Oxobutanoate + Thiamin diphosphate <=> 2-(alpha-Hydroxypropyl)thiamine diphosphate + CO2 (R10996, EC 1.2.4.4). Catalysed by 2-oxoisovalerate dehydrogenase E1 component subunit alpha: pdhA (NOCYR_1090); 2-oxoisovalerate dehydrogenase E1 component subunit beta: pdhB (NOCYR_1091); 2-oxoisovalerate dehydrogenase E1 component: NOCYR_3448.
* 2-(alpha-Hydroxypropyl)thiamine diphosphate + Enzyme N6-(lipoyl)lysine <=> Enzyme N6-(S-propyldihydrolipoyl)lysine + Thiamin diphosphate (R10997, EC 1.2.4.4). Catalysed by 2-oxoisovalerate dehydrogenase E1 component subunit alpha: pdhA; 2-oxoisovalerate dehydrogenase E1 component subunit beta: pdhB; 2-oxoisovalerate dehydrogenase E1 component: NOCYR_3448.
* Enzyme N6-(S-propyldihydrolipoyl)lysine => Enzyme N6-(dihydrolipoyl)lysine + Propanoyl-CoA. Propanoyl-CoA + Enzyme N6-(dihydrolipoyl)lysine <=> CoA + Enzyme N6-(S-propyldihydrolipoyl)lysine (R10998, EC 2.3.1.168). Catalysed by 2-oxoisovalerate dehydrogenase E2 component (dihydrolipoyl transacylase): pdhC (NOCYR_1092).
* Enzyme N6-(dihydrolipoyl)lysine => Enzyme N6-(lipoyl)lysine. Enzyme N6-(dihydrolipoyl)lysine + NAD+ <=> Enzyme N6-(lipoyl)lysine + NADH + H+ (R07618, EC 1.8.1.4). Catalysed by dihydrolipoyl dehydrogenase: lpd (NOCYR_5082).
* Propanoate <=> Propanoyl phosphate. ATP + Propanoate <=> ADP + Propanoyl phosphate (R01353, EC 2.7.2.1). Catalysed by acetate kinase: ackA (NOCYR_5190).
* Propenoyl-CoA => Propanoyl-CoA. Propanoyl-CoA + NADP+ <=> Propenoyl-CoA + NADPH + H+ (R00919, EC 1.3.1.-). Catalysed by acrylyl-CoA reductase (NADPH): NOCYR_5505.
* beta-Alanine <=> 3-Oxopropanoate. beta-Alanine + 2-Oxoglutarate <=> 3-Oxopropanoate + L-Glutamate (R00908, EC 2.6.1.19). Catalysed by 4-aminobutyrate aminotransferase: NOCYR_3763.
* Acetyl-CoA => Malonyl-CoA. ATP + Acetyl-CoA + HCO3- <=> ADP + Orthophosphate + Malonyl-CoA (R00742, EC 6.4.1.2). Catalysed by acetyl-CoA/propionyl-CoA/long-chain acyl-CoA carboxylase, biotin carboxylase, biotin carboxyl carrier protein: accC; acetyl-CoA/propionyl-CoA carboxylase carboxyl transferase subunit: pccB1.
* (S)-Methylmalonate semialdehyde => Propanoyl-CoA. (S)-Methylmalonate semialdehyde + CoA + NAD+ <=> Propanoyl-CoA + CO2 + NADH + H+ (R00935, EC 1.2.1.27). Catalysed by malonate-semialdehyde dehydrogenase (acetylating) / methylmalonate-semialdehyde dehydrogenase: mmsA.
* Succinate <=> Succinyl-CoA. ATP + Succinate + CoA <=> ADP + Orthophosphate + Succinyl-CoA (R00405, EC 6.2.1.5). Catalysed by succinyl-CoA synthetase alpha subunit: sucD (NOCYR_4760); succinyl-CoA synthetase beta subunit: sucC (NOCYR_4761).

Name of this pathway: Propanoate metabolism - Nocardia cyriacigeorgica
KEGG pathway ncy00640
Class: Metabolism > Carbohydrate metabolism

## Modules complete in this genome
* Propanoyl-CoA metabolism, propanoyl-CoA => succinyl-CoA (M00741)
* Methylcitrate cycle (M00982)
